A KEGG organism pathway
Organism: Carettochelys insculpta (pitted-shelled turtle) (Eukaryotes > Animals > Reptiles > Testudines)
Genes are placed on KEGG's reference pathway by orthology. The organism may not use every step.
Only part of this genome's gene assignments is listed here.

Reaction sequence 1
1. L-Leucine <=> 4-Methyl-2-oxopentanoate. L-Leucine + 2-Oxoglutarate <=> 4-Methyl-2-oxopentanoate + L-Glutamate (R01090, EC 2.6.1.42). Catalysed by branched-chain amino acid aminotransferase: BCAT1 (142018776), BCAT2 (142024247).
2. 4-Methyl-2-oxopentanoate + Enzyme N6-(lipoyl)lysine => [Dihydrolipoyllysine-residue (2-methylpropanoyl)transferase] S-(3-methylbutanoyl)dihydrolipoyllysine. 4-Methyl-2-oxopentanoate + Thiamin diphosphate <=> 3-Methyl-1-hydroxybutyl-ThPP + CO2 (R07601, EC 1.2.4.4). Catalysed by 2-oxoisovalerate dehydrogenase E1 component subunit alpha: BCKDHA (142024319); 2-oxoisovalerate dehydrogenase E1 component subunit beta: BCKDHB (142011468). Then: 3-Methyl-1-hydroxybutyl-ThPP + Enzyme N6-(lipoyl)lysine <=> [Dihydrolipoyllysine-residue (2-methylpropanoyl)transferase] S-(3-methylbutanoyl)dihydrolipoyllysine + Thiamin diphosphate (R07602, EC 1.2.4.4). Catalysed by 2-oxoisovalerate dehydrogenase E1 component subunit alpha: BCKDHA; 2-oxoisovalerate dehydrogenase E1 component subunit beta: BCKDHB.
3. [Dihydrolipoyllysine-residue (2-methylpropanoyl)transferase] S-(3-methylbutanoyl)dihydrolipoyllysine => 3-Methylbutanoyl-CoA + Enzyme N6-(dihydrolipoyl)lysine. 3-Methylbutanoyl-CoA + Enzyme N6-(dihydrolipoyl)lysine <=> CoA + [Dihydrolipoyllysine-residue (2-methylpropanoyl)transferase] S-(3-methylbutanoyl)dihydrolipoyllysine (R04097, EC 2.3.1.168). Catalysed by 2-oxoisovalerate dehydrogenase E2 component (dihydrolipoyl transacylase): DBT (142017531).
4. Enzyme N6-(dihydrolipoyl)lysine => Enzyme N6-(lipoyl)lysine. Enzyme N6-(dihydrolipoyl)lysine + NAD+ <=> Enzyme N6-(lipoyl)lysine + NADH + H+ (R07618, EC 1.8.1.4). Catalysed by dihydrolipoyl dehydrogenase: DLD (142024396).
5. From the product of step 3: 3-Methylbutanoyl-CoA => 3-Methylcrotonyl-CoA. 3-Methylbutanoyl-CoA + FAD <=> 3-Methylcrotonyl-CoA + FADH2 (R04095, EC 1.3.8.4, 1.3.8.7). Catalysed by acyl-CoA dehydrogenase: ACADM (142017670); isovaleryl-CoA dehydrogenase: IVD (142014433).
6. 3-Methylcrotonyl-CoA => 3-Methylglutaconyl-CoA. ATP + 3-Methylcrotonyl-CoA + HCO3- <=> ADP + Orthophosphate + 3-Methylglutaconyl-CoA (R04138, EC 6.4.1.4). Catalysed by 3-methylcrotonyl-CoA carboxylase alpha subunit: MCCC1 (142018539); 3-methylcrotonyl-CoA carboxylase beta subunit: MCCC2 (142013687), 142017814.
7. 3-Methylglutaconyl-CoA <=> (S)-3-Hydroxy-3-methylglutaryl-CoA. (S)-3-Hydroxy-3-methylglutaryl-CoA <=> 3-Methylglutaconyl-CoA + H2O (R02085, EC 4.2.1.18). Catalysed by methylglutaconyl-CoA hydratase: AUH (142013542).
8. (S)-3-Hydroxy-3-methylglutaryl-CoA => Acetoacetate. (S)-3-Hydroxy-3-methylglutaryl-CoA <=> Acetyl-CoA + Acetoacetate (R01360, EC 4.1.3.4). Catalysed by hydroxymethylglutaryl-CoA lyase: HMGCL (142001168), HMGCLL1 (142010535).

Reaction sequence 2
1. Propanoyl-CoA => (S)-Methylmalonyl-CoA. ATP + Propanoyl-CoA + HCO3- <=> ADP + Orthophosphate + (S)-Methylmalonyl-CoA (R01859, EC 6.4.1.3). Catalysed by propionyl-CoA carboxylase alpha subunit: PCCA (142010954); propionyl-CoA carboxylase beta subunit: PCCB (142018252).
2. (S)-Methylmalonyl-CoA <=> (R)-Methylmalonyl-CoA. (R)-Methylmalonyl-CoA <=> (S)-Methylmalonyl-CoA (R02765, EC 5.1.99.1). Catalysed by methylmalonyl-CoA/ethylmalonyl-CoA epimerase: MCEE (142019816).
3. (R)-Methylmalonyl-CoA <=> Succinyl-CoA (R00833, EC 5.4.99.2). Catalysed by methylmalonyl-CoA mutase: MMUT (142011615).

Further reactions
3-Methyl-2-oxobutanoic acid + Thiamin diphosphate => 2-Methyl-1-hydroxypropyl-ThPP. 3-Methyl-2-oxobutanoic acid + Thiamin diphosphate <=> 2-Methyl-1-hydroxypropyl-ThPP + CO2 (R07599, EC 1.2.4.4). Catalysed by 2-oxoisovalerate dehydrogenase E1 component subunit alpha: BCKDHA; 2-oxoisovalerate dehydrogenase E1 component subunit beta: BCKDHB.
2-Methyl-1-hydroxypropyl-ThPP + Enzyme N6-(lipoyl)lysine <=> [Dihydrolipoyllysine-residue (2-methylpropanoyl)transferase] S-(2-methylpropanoyl)dihydrolipoyllysine + Thiamin diphosphate (R07600, EC 1.2.4.4). Catalysed by 2-oxoisovalerate dehydrogenase E1 component subunit alpha: BCKDHA; 2-oxoisovalerate dehydrogenase E1 component subunit beta: BCKDHB.
(S)-3-Methyl-2-oxopentanoic acid + Thiamin diphosphate => 2-Methyl-1-hydroxybutyl-ThPP. (S)-3-Methyl-2-oxopentanoic acid + Thiamin diphosphate <=> 2-Methyl-1-hydroxybutyl-ThPP + CO2 (R07603, EC 1.2.4.4). Catalysed by 2-oxoisovalerate dehydrogenase E1 component subunit alpha: BCKDHA; 2-oxoisovalerate dehydrogenase E1 component subunit beta: BCKDHB.
Enzyme N6-(lipoyl)lysine + 2-Methyl-1-hydroxybutyl-ThPP => [Dihydrolipoyllysine-residue (2-methylpropanoyl)transferase] S-(2-methylbutanoyl)dihydrolipoyllysine + Thiamin diphosphate. 2-Methyl-1-hydroxybutyl-ThPP + Enzyme N6-(lipoyl)lysine <=> [Dihydrolipoyllysine-residue (2-methylpropanoyl)transferase] S-(2-methylbutanoyl)dihydrolipoyllysine + Thiamin diphosphate (R07604, EC 1.2.4.4). Catalysed by 2-oxoisovalerate dehydrogenase E1 component subunit alpha: BCKDHA; 2-oxoisovalerate dehydrogenase E1 component subunit beta: BCKDHB.
[Dihydrolipoyllysine-residue (2-methylpropanoyl)transferase] S-(2-methylbutanoyl)dihydrolipoyllysine => (S)-2-Methylbutanoyl-CoA + Enzyme N6-(dihydrolipoyl)lysine. (S)-2-Methylbutanoyl-CoA + Enzyme N6-(dihydrolipoyl)lysine <=> CoA + [Dihydrolipoyllysine-residue (2-methylpropanoyl)transferase] S-(2-methylbutanoyl)dihydrolipoyllysine (R03174, EC 2.3.1.168). Catalysed by 2-oxoisovalerate dehydrogenase E2 component (dihydrolipoyl transacylase): DBT.
(S)-2-Methylbutanoyl-CoA => 2-Methylbut-2-enoyl-CoA. (S)-2-Methylbutanoyl-CoA + Acceptor <=> 2-Methylbut-2-enoyl-CoA + Reduced acceptor (R03172, EC 1.3.8.1, 1.3.8.5, 1.3.8.7). Catalysed by butyryl-CoA dehydrogenase: ACADS (142022666); acyl-CoA dehydrogenase: ACADM; short-chain 2-methylacyl-CoA dehydrogenase: ACADSB (142016192).
2-Methylbut-2-enoyl-CoA => (2S,3S)-3-Hydroxy-2-methylbutanoyl-CoA. (2S,3S)-3-Hydroxy-2-methylbutanoyl-CoA <=> 2-Methylbut-2-enoyl-CoA + H2O (R04204, EC 4.2.1.17). Catalysed by enoyl-CoA hydratase: ECHS1 (142015672); enoyl-CoA hydratase / 3-hydroxyacyl-CoA dehydrogenase / 3,2-trans-enoyl-CoA isomerase: EHHADH (142018492); enoyl-CoA hydratase / long-chain 3-hydroxyacyl-CoA dehydrogenase: HADHA (142011663).
(2S,3S)-3-Hydroxy-2-methylbutanoyl-CoA <=> 2-Methylacetoacetyl-CoA. (2S,3S)-3-Hydroxy-2-methylbutanoyl-CoA + NAD+ <=> 2-Methylacetoacetyl-CoA + NADH + H+ (R04203, EC 1.1.1.178, 1.1.1.35). Catalysed by 3-hydroxyacyl-CoA dehydrogenase: HADH (142012731); enoyl-CoA hydratase / 3-hydroxyacyl-CoA dehydrogenase / 3,2-trans-enoyl-CoA isomerase: EHHADH; 3-hydroxyacyl-CoA dehydrogenase / 3-hydroxy-2-methylbutyryl-CoA dehydrogenase: HSD17B10 (142025081).
2-Methylacetoacetyl-CoA => Propanoyl-CoA + Acetyl-CoA. Propanoyl-CoA + Acetyl-CoA <=> CoA + 2-Methylacetoacetyl-CoA (R00927, EC 2.3.1.16). Catalysed by acetyl-CoA acyltransferase 2: ACAA2 (142013857); acetyl-CoA acyltransferase: HADHB (142011664); acetyl-CoA acyltransferase 1: ACAA1 (142008147).
Acetyl-CoA <=> Acetoacetyl-CoA. 2 Acetyl-CoA <=> CoA + Acetoacetyl-CoA (R00238, EC 2.3.1.16, 2.3.1.9). Catalysed by acetyl-CoA C-acetyltransferase: ACAT1 (142008061), ACAT2 (142011220); acetyl-CoA acyltransferase 2: ACAA2; acetyl-CoA acyltransferase: HADHB; acetyl-CoA acyltransferase 1: ACAA1.
Acetyl-CoA + Acetoacetyl-CoA => (S)-3-Hydroxy-3-methylglutaryl-CoA. (S)-3-Hydroxy-3-methylglutaryl-CoA + CoA <=> Acetyl-CoA + H2O + Acetoacetyl-CoA (R01978, EC 2.3.3.10). Catalysed by hydroxymethylglutaryl-CoA synthase: HMGCS1 (142013778), HMGCS2 (142017633).
[Dihydrolipoyllysine-residue (2-methylpropanoyl)transferase] S-(2-methylpropanoyl)dihydrolipoyllysine => 2-Methylpropanoyl-CoA + Enzyme N6-(dihydrolipoyl)lysine. 2-Methylpropanoyl-CoA + Enzyme N6-(dihydrolipoyl)lysine <=> CoA + [Dihydrolipoyllysine-residue (2-methylpropanoyl)transferase] S-(2-methylpropanoyl)dihydrolipoyllysine (R02662, EC 2.3.1.168). Catalysed by 2-oxoisovalerate dehydrogenase E2 component (dihydrolipoyl transacylase): DBT.
2-Methylpropanoyl-CoA => 2-Methylprop-2-enoyl-CoA. 2-Methylpropanoyl-CoA + Acceptor <=> 2-Methylprop-2-enoyl-CoA + Reduced acceptor (R02661, EC 1.3.8.1, 1.3.8.5, 1.3.8.7). Catalysed by butyryl-CoA dehydrogenase: ACADS; acyl-CoA dehydrogenase: ACADM; short-chain 2-methylacyl-CoA dehydrogenase: ACADSB.
2-Methylprop-2-enoyl-CoA => (S)-3-Hydroxyisobutyryl-CoA. 2-Methylprop-2-enoyl-CoA + H2O <=> (S)-3-Hydroxyisobutyryl-CoA (R04224, EC 4.2.1.17). Catalysed by enoyl-CoA hydratase: ECHS1; enoyl-CoA hydratase / 3-hydroxyacyl-CoA dehydrogenase / 3,2-trans-enoyl-CoA isomerase: EHHADH; enoyl-CoA hydratase / long-chain 3-hydroxyacyl-CoA dehydrogenase: HADHA.
(S)-3-Hydroxyisobutyryl-CoA => (S)-3-Hydroxyisobutyrate. (S)-3-Hydroxyisobutyryl-CoA + H2O <=> CoA + (S)-3-Hydroxyisobutyrate (R05064, EC 3.1.2.4). Catalysed by 3-hydroxyisobutyryl-CoA hydrolase: HIBCH (142017235).
(S)-3-Hydroxyisobutyrate <=> (S)-Methylmalonate semialdehyde. (S)-3-Hydroxyisobutyrate + NAD+ <=> (S)-Methylmalonate semialdehyde + NADH + H+ (R05066, EC 1.1.1.31). Catalysed by 3-hydroxyisobutyrate dehydrogenase: HIBADH (142008834).
(S)-Methylmalonate semialdehyde => Methylmalonate. (S)-Methylmalonate semialdehyde + NAD+ + H2O <=> Methylmalonate + NADH + H+ (R03869, EC 1.2.1.3). Catalysed by aldehyde dehydrogenase (NAD+): ALDH2 (142022438), 142023023, ALDH16A1 (142025310); aldehyde dehydrogenase family 9 member A1: ALDH9A1 (142017851); aldehyde dehydrogenase family 7 member A1: ALDH7A1 (142013527).
Methylmalonate => (R)-Methylmalonyl-CoA. Methylmalonate + CoA + ATP <=> (R)-Methylmalonyl-CoA + AMP + Diphosphate (R03383, EC 6.2.1.-). Catalysed by malonyl-CoA/methylmalonyl-CoA synthetase: ACSF3 (142020667).
(S)-Methylmalonate semialdehyde => Methylmalonate. Methylmalonate + Hydrogen peroxide <=> (S)-Methylmalonate semialdehyde + Oxygen + H2O (R03871, EC 1.2.3.1). Catalysed by aldehyde oxidase: 142017160, 142017196, 142017197.
3-Methylcrotonyl-CoA <=> 3-Hydroxyisovaleryl-CoA. 3-Hydroxyisovaleryl-CoA <=> 3-Methylcrotonyl-CoA + H2O (R04137, EC 4.2.1.17). Catalysed by enoyl-CoA hydratase: ECHS1; enoyl-CoA hydratase / 3-hydroxyacyl-CoA dehydrogenase / 3,2-trans-enoyl-CoA isomerase: EHHADH; enoyl-CoA hydratase / long-chain 3-hydroxyacyl-CoA dehydrogenase: HADHA.
Acetoacetate <=> Acetoacetyl-CoA. Succinyl-CoA + Acetoacetate <=> Succinate + Acetoacetyl-CoA (R00410, EC 2.8.3.5). Catalysed by 3-oxoacid CoA-transferase: OXCT1 (142013785).
Acetoacetate => Acetoacetyl-CoA. ATP + Acetoacetate + CoA <=> AMP + Diphosphate + Acetoacetyl-CoA (R01357, EC 6.2.1.16). Catalysed by acetoacetyl-CoA synthetase: AACS (142022717).
L-Valine <=> 3-Methyl-2-oxobutanoic acid. L-Valine + 2-Oxoglutarate <=> 3-Methyl-2-oxobutanoic acid + L-Glutamate (R01214, EC 2.6.1.42). Catalysed by branched-chain amino acid aminotransferase: BCAT1, BCAT2.
(R)-3-Amino-2-methylpropanoate <=> 2-Methyl-3-oxopropanoate. (R)-3-Amino-2-methylpropanoate + Pyruvate <=> 2-Methyl-3-oxopropanoate + L-Alanine (R02050, EC 2.6.1.40). Catalysed by alanine-glyoxylate transaminase / (R)-3-amino-2-methylpropionate-pyruvate transaminase: AGXT2 (142013818).
2-Methyl-3-oxopropanoate => Propanoyl-CoA. 2-Methyl-3-oxopropanoate + CoA + NAD+ <=> Propanoyl-CoA + CO2 + NADH + H+ (R00922, EC 1.2.1.27). Catalysed by malonate-semialdehyde dehydrogenase (acetylating) / methylmalonate-semialdehyde dehydrogenase: ALDH6A1 (142014354).
L-Isoleucine => (S)-3-Methyl-2-oxopentanoic acid. L-Isoleucine + H2O + Oxygen <=> (S)-3-Methyl-2-oxopentanoic acid + Ammonia + Hydrogen peroxide (R02197, EC 1.4.3.2). Catalysed by L-amino-acid oxidase: 142024667, 142024826, 142024872, 142024876.
L-Isoleucine <=> (S)-3-Methyl-2-oxopentanoic acid. L-Isoleucine + 2-Oxoglutarate <=> (S)-3-Methyl-2-oxopentanoic acid + L-Glutamate (R02199, EC 2.6.1.42). Catalysed by branched-chain amino acid aminotransferase: BCAT1, BCAT2.
L-3-Aminoisobutanoate <=> (S)-Methylmalonate semialdehyde. L-3-Aminoisobutanoate + 2-Oxoglutarate <=> (S)-Methylmalonate semialdehyde + L-Glutamate (R04188, EC 2.6.1.22). Catalysed by 4-aminobutyrate aminotransferase / (S)-3-amino-2-methylpropionate transaminase: ABAT (142021479).

Name of this pathway: Valine, leucine and isoleucine degradation - Carettochelys insculpta (pitted-shelled turtle)
KEGG pathway ciz00280
Class: Metabolism > Amino acid metabolism

Modules complete in this genome
Leucine degradation, leucine => acetoacetate + acetyl-CoA (M00036)
Propanoyl-CoA metabolism, propanoyl-CoA => succinyl-CoA (M00741)
